L-homocysteine biosynthesis in Drosophila kikkawai

Class: Amino-acid biosynthesis. Proteins placed by automatic annotation (unreviewed entries).

Sub-pathway: L-homocysteine from S-adenosyl-L-homocysteine
Step 1 of 1: adenosylhomocysteinase (EC 3.13.2.1). Genes: Ahcy (A0A6P4HR87), AhcyL2 (A0A6P4I106), AhcyL1 (A0A6P4I4N4)
  S-adenosyl-L-homocysteine + H2O = L-homocysteine + adenosine [RHEA:21708]
